Glycine biosynthesis in Shewanella bicestrii

Class: Amino-acid biosynthesis. Proteins placed by automatic annotation (unreviewed entries).

Sub-pathway: glycine from L-serine
Step 1 of 1: glycine hydroxymethyltransferase (EC 2.1.2.1). Genes: glyA (CF168_15230, A0A220UPI4)
  (6R)-5,10-methylene-5,6,7,8-tetrahydrofolate + glycine + H2O = (6S)-5,6,7,8-tetrahydrofolate + L-serine [RHEA:15481]
